phosphatidylcholine biosynthesis III

Organism: Quercus lobata
Source: ValleyoakCyc enzyme list, placed on PMN pathways by enzyme name (computationally predicted pathway/genome database)

Identifier: PWY4FS-3
Pathway class: Phosphatidylcholine Biosynthesis
Evidence in the reference record: experimental
References: PMID 16666464, 16666397, 7998981

Summary (from the reference record of this pathway):
Phosphatidylcholine is one of the major constituents of membrane phospholipids (see superpathway of phospholipid biosynthesis II (plants)). The phosphatidylcholine biosynthetic pathways vary among different organisms. There are at least four alternative routes have been reported in plants. Two additional routes were reported in animals[PMID 438165] and bacteria[PMID 10858449]. 1) The Kennedy pathway (phosphatidylcholine biosynthesis I) depends on choline kinase and on the availability of choline. 2) The second pathway (phosphatidylcholine biosynthesis II) depends on three consecutive N-methylation steps that are carried out on phospho-bases, phosphoethanolamine, phospho-N-methylethanolamine, and phospho-N-dimethylethanolamine. 3) The third pathway (depicted here) depends on an initial N-methylation with phospho-base phosphoethanolamine, and followed by two downstream N-methylations on phosphatidyl-bases, phosphatidyl-N-methylethanolamine and phosphatidyl-N-dimethylethanolamine. In plants, phosphatidyl-N-methylethanolamine is believed to be derived from CDP-methylethanolamine, whereas in animals, it is a direct methylation product from phosphatidylethanolamine[PMID 438165]. 4) The forth pathway (phosphatidylcholine biosynthesis IV) depends on two N-methylations with phospho-base phosphoethanolamine and phospho-N-methylethanolamine, followed by a downstream N-methylation on phosphatidyl-base phosphatidyl-N-dimethylethanolamine. Radio tracer experiments with crude cell extracts suggested such a pathway in soybean and carrot [PMID 16666464].

Reaction steps:
1. S-adenosyl-L-methionine + O-phosphoethanolamine => H+ + S-adenosyl-L-homocysteine + N-methylethanolamine phosphate (EC 2.1.1.103; 2.1.1.103-RXN)
   enzyme: phosphoethanolamine N-methyltransferase, encoded by QL06P018281, QL07P006521, QL08P061339, QL10P028523, QL02P073861
2. H+ + N-methylethanolamine phosphate + CTP => CDP-N-methylethanolamine + diphosphate (EC 2.7.7.57; 2.7.7.57-RXN)
   no enzyme is linked to this step in the database
3. CDP-N-methylethanolamine + a 1,2-diacyl-sn-glycerol => a phosphatidyl-N-methylethanolamine + CMP + H+ (EC 2.7.8; RXN4FS-1)
   no enzyme is linked to this step in the database
4. S-adenosyl-L-methionine + a phosphatidyl-N-methylethanolamine => a phosphatidyl-N-dimethylethanolamine + H+ + S-adenosyl-L-homocysteine (EC 2.1.1.71; 2.1.1.71-RXN)
   enzyme: phosphatidyl-N-methylethanolamine N-methyltransferase, encoded by QL05P036089
5. S-adenosyl-L-methionine + a phosphatidyl-N-dimethylethanolamine => a phosphatidylcholine + S-adenosyl-L-homocysteine + H+ (EC 2.1.1.71; RXN4FS-2)
   no enzyme is linked to this step in the database

Genes (6): QL06P018281, QL07P006521, QL08P061339, QL10P028523, QL02P073861, PLMT
